Organism: Ktedonospora formicarum. Proteins placed by automatic annotation (unreviewed entries).

Member: anhydro-N-acetylmuramic acid kinase (EC 2.7.1.170). Genes: anmK (KSX_05100, A0A8J3HR69)
  1,6-anhydro-N-acetyl-beta-muramate + ATP + H2O = N-acetyl-D-muramate 6-phosphate + ADP + H(+) [RHEA:24952]

Pathway: 1,6-anhydro-N-acetylmuramate degradation (amino-sugar metabolism) in Ktedonospora formicarum.
